Organism: Vibrio maritimus. Proteins placed by automatic annotation (unreviewed entries).

Sub-pathway: (S)-allantoin from urate
Step 3 of 3: 2-oxo-4-hydroxy-4-carboxy-5-ureidoimidazoline decarboxylase (EC 4.1.1.97). Genes: JCM19240_3636 (A0A090T5N9)
  5-hydroxy-2-oxo-4-ureido-2,5-dihydro-1H-imidazole-5-carboxylate + H(+) = (S)-allantoin + CO2 [RHEA:26301]

Pathway: urate degradation (purine metabolism) in Vibrio maritimus.
